Araha.24007s0001 targets
Arabidopsis halleri, PlantRegMap

Method: promoter motif matches that lie in conserved elements or pass the FunTFBS conservation filter

Targets with a functional binding site (FunTFBS) (38):
Araha.0138s0006 Araha.1049s0008 Araha.11126s0004 Araha.11126s0005 Araha.11615s0006 Araha.12521s0002 Araha.12913s0004 Araha.14100s0006 Araha.14378s0005 Araha.14832s0002 Araha.1523s0002 Araha.17825s0008 Araha.19845s0014 Araha.2009s0004 Araha.21147s0003 Araha.21185s0008 Araha.22650s0014 Araha.24682s0001 Araha.25089s0009 Araha.2541s0016 Araha.3091s0016 Araha.3365s0017 Araha.3398s0001 Araha.3948s0004 Araha.4647s0005
Araha.4647s0006 Araha.4706s0020 Araha.4860s0016 Araha.49879s0005 Araha.5526s0002 Araha.5904s0007 Araha.6032s0010 Araha.6396s0006 Araha.7805s0003 Araha.7805s0004 Araha.8409s0008 Araha.9110s0002 Araha.9877s0006

Targets with a motif in a conserved element (397):
Araha.0118s0001, Araha.0118s0002, Araha.0122s0004, Araha.0262s0007, Araha.0278s0001, Araha.0279s0001, Araha.0283s0003, Araha.0299s0011, Araha.0306s0003, Araha.0354s0002, Araha.0363s0008, Araha.0403s0006, Araha.0473s0001, Araha.0518s0002, Araha.0539s0004, Araha.0568s0001, Araha.0568s0004, Araha.0602s0012, Araha.0620s0010, Araha.0626s0015, Araha.0626s0016, Araha.0687s0006, Araha.0687s0013, Araha.0838s0010, Araha.0838s0011,
Araha.0854s0004, Araha.0898s0005, Araha.0898s0006, Araha.0948s0003, Araha.1001s0004, Araha.10294s0026, Araha.10371s0008, Araha.10415s0017, Araha.10766s0008, Araha.10772s0010, Araha.10789s0014, Araha.1084s0039, Araha.10868s0003, Araha.10896s0003, Araha.10914s0013, Araha.10914s0016, Araha.10914s0017, Araha.10973s0008, Araha.10984s0005, Araha.11024s0002, Araha.11211s0002, Araha.11357s0002, Araha.11357s0004, Araha.11532s0001, Araha.11532s0002,
Araha.11551s0007, Araha.11551s0014, Araha.11615s0002, Araha.12255s0007, Araha.12397s0007, Araha.12450s0005, Araha.12544s0004, Araha.12648s0009, Araha.12661s0009, Araha.1277s0007, Araha.1295s0013, Araha.12985s0012, Araha.1306s0001, Araha.13266s0005, Araha.13291s0001, Araha.13291s0002, Araha.13428s0010, Araha.13437s0001, Araha.13578s0001, Araha.13660s0017, Araha.13696s0009, Araha.13773s0003, Araha.13804s0003, Araha.13924s0011, Araha.13924s0012,
Araha.13937s0001, Araha.14007s0011, Araha.1407s0027, Araha.1407s0028, Araha.14174s0004, Araha.14387s0011, Araha.14454s0002, Araha.1448s0005, Araha.14933s0003, Araha.15447s0002, Araha.15447s0011, Araha.15448s0002, Araha.15691s0008, Araha.15695s0002, Araha.15705s0006, Araha.15990s0008, Araha.1602s0009, Araha.1602s0010, Araha.16057s0002, Araha.16074s0001, Araha.16112s0008, Araha.16153s0002, Araha.16221s0004, Araha.16261s0007, Araha.16335s0005,
Araha.1635s0005, Araha.16488s0001, Araha.1654s0002, Araha.16775s0001, Araha.16798s0001, Araha.16798s0002, Araha.16916s0001, Araha.16919s0003, Araha.17080s0005, Araha.17146s0005, Araha.1729s0002, Araha.1744s0003, Araha.17454s0014, Araha.17470s0016, Araha.17534s0004, Araha.17586s0002, Araha.17613s0006, Araha.17616s0002, Araha.17616s0003, Araha.17616s0006, Araha.17797s0002, Araha.17897s0003, Araha.18459s0020, Araha.18479s0010, Araha.1853s0012,
Araha.1861s0001, Araha.1865s0002, Araha.18696s0002, Araha.18696s0009, Araha.18696s0012, Araha.18723s0005, Araha.18750s0004, Araha.18756s0008, Araha.1876s0003, Araha.18948s0007, Araha.18996s0001, Araha.19559s0002, Araha.1964s0008, Araha.20049s0002, Araha.2004s0003, Araha.20405s0001, Araha.20457s0002, Araha.20560s0009, Araha.20565s0004, Araha.20624s0004, Araha.20624s0005, Araha.20765s0009, Araha.20800s0002, Araha.2099s0003, Araha.2099s0009,
Araha.21185s0007, Araha.21235s0003, Araha.2125s0005, Araha.21283s0002, Araha.21295s0001, Araha.21335s0003, Araha.2152s0023, Araha.21679s0006, Araha.21693s0003, Araha.21766s0003, Araha.2176s0002, Araha.22000s0003, Araha.2210s0010, Araha.2258s0014, Araha.22620s0002, Araha.2287s0005, Araha.2292s0010, Araha.23046s0007, Araha.2310s0009, Araha.2310s0013, Araha.23363s0005, Araha.2361s0006, Araha.23810s0001, Araha.24237s0006, Araha.2452s0001,
Araha.2459s0007, Araha.24635s0009, Araha.2490s0026, Araha.24952s0001, Araha.2499s0002, Araha.2525s0002, Araha.2541s0014, Araha.25429s0002, Araha.2546s0001, Araha.2549s0015, Araha.2556s0001, Araha.2561s0012, Araha.2592s0003, Araha.26186s0008, Araha.2624s0002, Araha.26347s0003, Araha.2637s0008, Araha.26563s0007, Araha.2676s0003, Araha.2676s0004, Araha.2687s0008, Araha.2699s0015, Araha.2699s0022, Araha.27186s0002, Araha.27235s0003,
Araha.27235s0004, Araha.27592s0001, Araha.27592s0002, Araha.2773s0008, Araha.27768s0003, Araha.2779s0002, Araha.2779s0005, Araha.28487s0010, Araha.2866s0002, Araha.2893s0009, Araha.2923s0008, Araha.29402s0004, Araha.29465s0001, Araha.29531s0007, Araha.2965s0001, Araha.2989s0003, Araha.30146s0002, Araha.3055s0011, Araha.30680s0003, Araha.3105s0042, Araha.3105s0043, Araha.3111s0005, Araha.3111s0006, Araha.3134s0023, Araha.3134s0026,
Araha.3147s0001, Araha.31503s0002, Araha.31737s0011, Araha.3179s0013, Araha.31859s0001, Araha.3199s0008, Araha.3202s0013, Araha.3286s0003, Araha.33249s0002, Araha.33550s0002, Araha.3362s0055, Araha.3365s0003, Araha.33986s0003, Araha.3398s0006, Araha.3403s0026, Araha.34230s0008, Araha.34438s0009, Araha.34447s0002, Araha.3451s0006, Araha.3451s0022, Araha.3495s0005, Araha.35276s0001, Araha.35400s0005, Araha.35537s0001, Araha.35580s0006,
Araha.35721s0003, Araha.3644s0001, Araha.36593s0001, Araha.3681s0001, Araha.3702s0016, Araha.37234s0001, Araha.3772s0001, Araha.3774s0007, Araha.37986s0002, Araha.3806s0014, Araha.38174s0003, Araha.3837s0012, Araha.3842s0002, Araha.3845s0001, Araha.38658s0003, Araha.39620s0002, Araha.3975s0005, Araha.3975s0009, Araha.3986s0002, Araha.4229s0016, Araha.4229s0017, Araha.4240s0001, Araha.4240s0002, Araha.4260s0004, Araha.4260s0005,
Araha.4353s0019, Araha.4425s0023, Araha.4433s0013, Araha.44846s0004, Araha.4507s0015, Araha.4530s0002, Araha.4531s0011, Araha.4531s0026, Araha.4538s0015, Araha.45412s0002, Araha.4581s0003, Araha.4654s0001, Araha.4685s0001, Araha.4706s0037, Araha.4736s0006, Araha.4747s0013, Araha.47494s0004, Araha.4765s0003, Araha.4765s0009, Araha.4860s0006, Araha.4860s0007, Araha.49879s0016, Araha.5018s0003, Araha.5030s0001, Araha.5052s0001,
Araha.5052s0034, Araha.5103s0003, Araha.5103s0006, Araha.5127s0001, Araha.5131s0006, Araha.5184s0004, Araha.5204s0009, Araha.5299s0003, Araha.5365s0006, Araha.5438s0004, Araha.5498s0019, Araha.5509s0007, Araha.5551s0004, Araha.5551s0005, Araha.5588s0005, Araha.5599s0001, Araha.5636s0005, Araha.5644s0004, Araha.5789s0004, Araha.5843s0008, Araha.58822s0003, Araha.5900s0001, Araha.5907s0001, Araha.5942s0002, Araha.5953s0002,
Araha.5988s0004, Araha.6012s0001, Araha.6046s0002, Araha.60507s0006, Araha.6052s0002, Araha.6052s0003, Araha.6161s0010, Araha.6226s0001, Araha.6236s0001, Araha.6262s0011, Araha.6308s0003, Araha.6345s0004, Araha.6345s0007, Araha.6366s0015, Araha.6396s0005, Araha.6396s0012, Araha.6418s0002, Araha.6424s0009, Araha.65170s0002, Araha.6605s0003, Araha.6678s0003, Araha.6678s0007, Araha.6726s0003, Araha.6785s0002, Araha.6785s0004,
Araha.6810s0001, Araha.6817s0002, Araha.6824s0001, Araha.6926s0001, Araha.7154s0004, Araha.7206s0016, Araha.7223s0005, Araha.7406s0017, Araha.7517s0002, Araha.7562s0009, Araha.7562s0015, Araha.7683s0006, Araha.7691s0001, Araha.7805s0012, Araha.7809s0002, Araha.7834s0010, Araha.7955s0014, Araha.7961s0005, Araha.7962s0003, Araha.7989s0005, Araha.8052s0004, Araha.8092s0028, Araha.8148s0002, Araha.8306s0001, Araha.8306s0017,
Araha.8378s0002, Araha.8378s0011, Araha.8400s0007, Araha.8466s0004, Araha.8488s0005, Araha.8629s0002, Araha.8674s0014, Araha.8678s0002, Araha.8824s0002, Araha.8919s0008, Araha.8974s0003, Araha.9062s0003, Araha.9110s0001, Araha.9182s0012, Araha.9424s0005, Araha.9424s0006, Araha.9429s0003, Araha.9453s0001, Araha.9679s0006, Araha.9698s0002, Araha.9751s0001, Araha.9818s0003
